Organism: Thermobacillus composti KWC4, genome GCF_000227705.2 (Bacilli); 3 of 8 orthologous groups of one pathway present.

- UbiE, Ubiquinone/menaquinone biosynthesis C-methylase UbiE/MenG (COG2226): THECO_RS00145 (WP_015253056.1, 292 aa), THECO_RS08595 (WP_015254642.1, 262 aa), THECO_RS08675 (WP_157373700.1, 249 aa), THECO_RS09075 (WP_157373703.1, 234 aa), THECO_RS12820 (WP_015255471.1, 335 aa)
- BioB, Biotin synthase (COG0502; EC 2.8.1.6): THECO_RS04605 (WP_015253896.1, 348 aa)
- BirA2, Biotin-protein ligase (COG0340; EC 6.3.4.15): THECO_RS08895 (WP_015254700.1, 320 aa)
Not found in this genome: CypX (COG2124), BioW (COG1424), BioF (COG0156), BioA (COG0161), BioD (COG0132)

Pathway or system: Biotin biosynthesis.
